# Phvul.003G203600 targets

Organism: Phaseolus vulgaris
Source: PlantRegMap
Method: promoter motif matches that lie in conserved elements or pass the FunTFBS conservation filter

Targets with a functional binding site (FunTFBS) (264):
Phvul.011G117100, Phvul.004G020300, Phvul.003G021200, Phvul.001G194800, Phvul.002G176300, Phvul.008G107400, Phvul.007G201000, Phvul.006G161000, Phvul.001G067600, Phvul.009G130500, Phvul.011G128900, Phvul.001G125200, Phvul.002G190000, Phvul.006G062200, Phvul.003G082400, Phvul.002G299100, Phvul.009G128200, Phvul.005G027500, Phvul.007G032400, Phvul.011G104000, Phvul.003G295800, Phvul.003G224200, Phvul.011G006000, Phvul.001G200800, Phvul.007G189900,
Phvul.003G093500, Phvul.010G005000, Phvul.002G214200, Phvul.005G164600, Phvul.006G066300, Phvul.002G128100, Phvul.009G018000, Phvul.003G017800, Phvul.003G110400, Phvul.005G159000, Phvul.010G130200, Phvul.010G041800, Phvul.001G196200, Phvul.001G102200, Phvul.007G172900, Phvul.008G010300, Phvul.004G085800, Phvul.003G053700, Phvul.006G105700, Phvul.007G158400, Phvul.003G233200, Phvul.011G116000, Phvul.009G036100, Phvul.006G033500, Phvul.009G074600,
Phvul.006G100300, Phvul.001G110600, Phvul.001G101300, Phvul.006G042700, Phvul.003G160500, Phvul.001G009900, Phvul.009G157300, Phvul.001G241400, Phvul.009G159000, Phvul.003G232700, Phvul.004G014700, Phvul.009G159700, Phvul.006G158200, Phvul.006G146000, Phvul.008G107800, Phvul.005G139100, Phvul.001G231500, Phvul.003G176500, Phvul.010G030100, Phvul.003G161200, Phvul.011G124800, Phvul.009G194400, Phvul.001G210000, Phvul.010G158800, Phvul.009G186100,
Phvul.011G152600, Phvul.006G059600, Phvul.009G074700, Phvul.001G012400, Phvul.003G037000, Phvul.007G057900, Phvul.005G163000, Phvul.009G007100, Phvul.003G120900, Phvul.002G101200, Phvul.002G055400, Phvul.003G060500, Phvul.001G152300, Phvul.009G018100, Phvul.011G140600, Phvul.007G035000, Phvul.006G146700, Phvul.010G068400, Phvul.007G262800, Phvul.011G029500, Phvul.006G019300, Phvul.003G114100, Phvul.008G049800, Phvul.008G139800, Phvul.003G204000,
Phvul.011G061100, Phvul.001G207400, Phvul.002G132500, Phvul.002G240200, Phvul.009G213300, Phvul.004G153900, Phvul.004G006700, Phvul.002G308200, Phvul.007G207400, Phvul.006G125200, Phvul.011G143400, Phvul.006G170000, Phvul.010G140500, Phvul.011G071500, Phvul.009G042900, Phvul.003G029900, Phvul.009G038000, Phvul.001G262200, Phvul.001G085000, Phvul.004G023100, Phvul.007G152700, Phvul.010G108400, Phvul.003G282800, Phvul.009G148300, Phvul.003G040600,
Phvul.008G061000, Phvul.007G106200, Phvul.004G082600, Phvul.006G096800, Phvul.004G171400, Phvul.007G161000, Phvul.002G278300, Phvul.008G000700, Phvul.002G205500, Phvul.002G058700, Phvul.001G190400, Phvul.007G162700, Phvul.002G099500, Phvul.002G252700, Phvul.007G272000, Phvul.002G276200, Phvul.005G097900, Phvul.010G124600, Phvul.009G025200, Phvul.008G155400, Phvul.010G044000, Phvul.008G243500, Phvul.010G156700, Phvul.005G161100, Phvul.007G014100,
Phvul.006G094000, Phvul.009G211300, Phvul.008G104000, Phvul.003G060600, Phvul.007G038600, Phvul.007G085900, Phvul.001G087000, Phvul.008G133600, Phvul.003G235800, Phvul.004G102200, Phvul.002G182400, Phvul.002G129000, Phvul.001G044300, Phvul.005G054400, Phvul.009G090200, Phvul.006G156700, Phvul.008G099300, Phvul.005G185000, Phvul.001G176700, Phvul.003G231300, Phvul.007G027000, Phvul.003G097000, Phvul.008G181100, Phvul.010G086600, Phvul.001G194700,
Phvul.005G176300, Phvul.001G236800, Phvul.009G034300, Phvul.002G173300, Phvul.L002400, Phvul.006G148000, Phvul.002G209100, Phvul.002G268200, Phvul.010G150500, Phvul.008G161300, Phvul.004G115000, Phvul.001G092700, Phvul.003G130200, Phvul.008G162400, Phvul.010G111200, Phvul.005G115900, Phvul.007G034400, Phvul.006G167500, Phvul.011G207300, Phvul.006G048400, Phvul.003G137600, Phvul.007G118400, Phvul.001G220900, Phvul.002G032500, Phvul.009G022500,
Phvul.007G179700, Phvul.001G025400, Phvul.006G199500, Phvul.010G022000, Phvul.011G120900, Phvul.006G161300, Phvul.011G168900, Phvul.007G210500, Phvul.003G217700, Phvul.003G194400, Phvul.004G032000, Phvul.003G047400, Phvul.004G147200, Phvul.002G318700, Phvul.007G028200, Phvul.007G264800, Phvul.003G041600, Phvul.008G219700, Phvul.003G165900, Phvul.008G154100, Phvul.009G107500, Phvul.001G044200, Phvul.001G052500, Phvul.009G112800, Phvul.011G074500,
Phvul.002G200500, Phvul.010G075600, Phvul.001G094800, Phvul.006G025000, Phvul.007G079400, Phvul.007G091600, Phvul.002G224600, Phvul.004G098700, Phvul.008G017300, Phvul.010G086500, Phvul.003G037900, Phvul.005G156400, Phvul.003G178000, Phvul.002G062600, Phvul.006G143400, Phvul.007G080000, Phvul.005G148100, Phvul.005G179000, Phvul.004G002000, Phvul.006G080100, Phvul.011G001900, Phvul.003G065200, Phvul.001G009200, Phvul.001G019600, Phvul.002G043200,
Phvul.001G190300, Phvul.009G139600, Phvul.002G015100, Phvul.002G235300, Phvul.008G177000, Phvul.004G147900, Phvul.002G212300, Phvul.009G216800, Phvul.002G052900, Phvul.011G171100, Phvul.003G257700, Phvul.001G094900, Phvul.002G116100, Phvul.008G158400

Targets with a motif in a conserved element (772):
Phvul.001G003400, Phvul.001G008100, Phvul.001G030400, Phvul.001G047000, Phvul.001G047200, Phvul.001G063400, Phvul.001G075000, Phvul.001G075300, Phvul.001G082400, Phvul.001G083300, Phvul.001G088000, Phvul.001G089200, Phvul.001G092400, Phvul.001G094500, Phvul.001G095500, Phvul.001G110200, Phvul.001G114900, Phvul.001G117800, Phvul.001G119500, Phvul.001G119900, Phvul.001G131200, Phvul.001G134600, Phvul.001G135100, Phvul.001G137100, Phvul.001G140200,
Phvul.001G148800, Phvul.001G158000, Phvul.001G159200, Phvul.001G160100, Phvul.001G164500, Phvul.001G165200, Phvul.001G166600, Phvul.001G175300, Phvul.001G188500, Phvul.001G188800, Phvul.001G190700, Phvul.001G192400, Phvul.001G192500, Phvul.001G192800, Phvul.001G192900, Phvul.001G194200, Phvul.001G195100, Phvul.001G196300, Phvul.001G199600, Phvul.001G199700, Phvul.001G202000, Phvul.001G205400, Phvul.001G206600, Phvul.001G212200, Phvul.001G213600,
Phvul.001G215500, Phvul.001G215600, Phvul.001G218700, Phvul.001G229700, Phvul.001G230300, Phvul.001G231000, Phvul.001G236400, Phvul.001G238000, Phvul.001G242200, Phvul.001G242500, Phvul.001G245600, Phvul.001G246800, Phvul.001G249000, Phvul.001G252600, Phvul.001G258300, Phvul.001G261300, Phvul.001G262100, Phvul.001G262500, Phvul.001G263700, Phvul.001G264100, Phvul.001G266600, Phvul.001G269300, Phvul.002G004400, Phvul.002G009700, Phvul.002G011100,
Phvul.002G011200, Phvul.002G014100, Phvul.002G014400, Phvul.002G018500, Phvul.002G019200, Phvul.002G021100, Phvul.002G021300, Phvul.002G021500, Phvul.002G022200, Phvul.002G023600, Phvul.002G023700, Phvul.002G026700, Phvul.002G026800, Phvul.002G027300, Phvul.002G030800, Phvul.002G030900, Phvul.002G031400, Phvul.002G031900, Phvul.002G033900, Phvul.002G034000, Phvul.002G035100, Phvul.002G036500, Phvul.002G036700, Phvul.002G041700, Phvul.002G042700,
Phvul.002G043300, Phvul.002G046600, Phvul.002G046800, Phvul.002G048300, Phvul.002G052100, Phvul.002G052300, Phvul.002G053600, Phvul.002G066900, Phvul.002G073600, Phvul.002G074400, Phvul.002G077300, Phvul.002G077900, Phvul.002G078300, Phvul.002G085700, Phvul.002G085900, Phvul.002G088000, Phvul.002G089100, Phvul.002G103500, Phvul.002G113400, Phvul.002G113700, Phvul.002G115400, Phvul.002G119200, Phvul.002G128400, Phvul.002G137000, Phvul.002G140300,
Phvul.002G141200, Phvul.002G146000, Phvul.002G146500, Phvul.002G148900, Phvul.002G151500, Phvul.002G155300, Phvul.002G158700, Phvul.002G162500, Phvul.002G162600, Phvul.002G165200, Phvul.002G168000, Phvul.002G171600, Phvul.002G183100, Phvul.002G183700, Phvul.002G186200, Phvul.002G186500, Phvul.002G186600, Phvul.002G186700, Phvul.002G188100, Phvul.002G194300, Phvul.002G197400, Phvul.002G203000, Phvul.002G207900, Phvul.002G212900, Phvul.002G216700,
Phvul.002G219000, Phvul.002G232200, Phvul.002G236500, Phvul.002G240700, Phvul.002G241200, Phvul.002G245400, Phvul.002G246100, Phvul.002G246500, Phvul.002G253500, Phvul.002G256200, Phvul.002G258900, Phvul.002G259200, Phvul.002G260700, Phvul.002G261100, Phvul.002G264100, Phvul.002G265700, Phvul.002G270600, Phvul.002G272900, Phvul.002G273000, Phvul.002G274600, Phvul.002G275000, Phvul.002G277000, Phvul.002G277200, Phvul.002G277600, Phvul.002G280500,
Phvul.002G282200, Phvul.002G285600, Phvul.002G291000, Phvul.002G293700, Phvul.002G298400, Phvul.002G299800, Phvul.002G300400, Phvul.002G302600, Phvul.002G304600, Phvul.002G311100, Phvul.002G315700, Phvul.002G317500, Phvul.002G317800, Phvul.002G317900, Phvul.002G319800, Phvul.002G320400, Phvul.002G322800, Phvul.002G322900, Phvul.002G323700, Phvul.002G324400, Phvul.002G327900, Phvul.002G330100, Phvul.002G332200, Phvul.002G332300, Phvul.002G332400,
Phvul.003G001400, Phvul.003G011300, Phvul.003G014000, Phvul.003G016100, Phvul.003G017200, Phvul.003G019900, Phvul.003G021900, Phvul.003G025100, Phvul.003G028000, Phvul.003G034900, Phvul.003G038500, Phvul.003G043300, Phvul.003G044900, Phvul.003G047700, Phvul.003G048200, Phvul.003G050400, Phvul.003G051300, Phvul.003G057700, Phvul.003G065300, Phvul.003G067600, Phvul.003G068800, Phvul.003G070900, Phvul.003G088300, Phvul.003G089800, Phvul.003G096500,
Phvul.003G100600, Phvul.003G101900, Phvul.003G102000, Phvul.003G103500, Phvul.003G112300, Phvul.003G115800, Phvul.003G126800, Phvul.003G126900, Phvul.003G127500, Phvul.003G130500, Phvul.003G135100, Phvul.003G137800, Phvul.003G138800, Phvul.003G139700, Phvul.003G140700, Phvul.003G141800, Phvul.003G147000, Phvul.003G149800, Phvul.003G150400, Phvul.003G155000, Phvul.003G155500, Phvul.003G155900, Phvul.003G170700, Phvul.003G176200, Phvul.003G176800,
Phvul.003G177100, Phvul.003G180300, Phvul.003G184700, Phvul.003G184800, Phvul.003G187600, Phvul.003G187800, Phvul.003G195900, Phvul.003G196000, Phvul.003G202000, Phvul.003G206200, Phvul.003G207700, Phvul.003G208800, Phvul.003G209000, Phvul.003G209500, Phvul.003G216400, Phvul.003G216800, Phvul.003G233700, Phvul.003G233800, Phvul.003G236600, Phvul.003G247800, Phvul.003G250900, Phvul.003G255700, Phvul.003G255800, Phvul.003G257000, Phvul.003G258100,
Phvul.003G259100, Phvul.003G260800, Phvul.003G264100, Phvul.003G267100, Phvul.003G276400, Phvul.003G279500, Phvul.003G281600, Phvul.003G283800, Phvul.003G285000, Phvul.003G286600, Phvul.003G288400, Phvul.003G288500, Phvul.003G290200, Phvul.003G291700, Phvul.003G293400, Phvul.003G294400, Phvul.003G296700, Phvul.004G001300, Phvul.004G009900, Phvul.004G011600, Phvul.004G017500, Phvul.004G030300, Phvul.004G035100, Phvul.004G043700, Phvul.004G054200,
Phvul.004G056400, Phvul.004G065100, Phvul.004G072100, Phvul.004G080300, Phvul.004G082700, Phvul.004G097800, Phvul.004G102100, Phvul.004G108100, Phvul.004G111300, Phvul.004G117000, Phvul.004G125900, Phvul.004G129700, Phvul.004G131500, Phvul.004G131600, Phvul.004G135500, Phvul.004G137100, Phvul.004G147100, Phvul.004G147800, Phvul.004G153200, Phvul.004G155900, Phvul.004G156100, Phvul.004G156300, Phvul.004G157400, Phvul.004G157500, Phvul.004G162800,
Phvul.004G164000, Phvul.004G172900, Phvul.004G176000, Phvul.005G001500, Phvul.005G008600, Phvul.005G017100, Phvul.005G020100, Phvul.005G021200, Phvul.005G021500, Phvul.005G022900, Phvul.005G024000, Phvul.005G025500, Phvul.005G033200, Phvul.005G034000, Phvul.005G035800, Phvul.005G038800, Phvul.005G038900, Phvul.005G042700, Phvul.005G047400, Phvul.005G051800, Phvul.005G052100, Phvul.005G057600, Phvul.005G059600, Phvul.005G067000, Phvul.005G082200,
Phvul.005G088500, Phvul.005G091100, Phvul.005G091200, Phvul.005G091400, Phvul.005G095300, Phvul.005G101600, Phvul.005G103600, Phvul.005G104600, Phvul.005G107100, Phvul.005G110600, Phvul.005G110700, Phvul.005G112600, Phvul.005G119500, Phvul.005G127800, Phvul.005G134400, Phvul.005G137400, Phvul.005G138900, Phvul.005G141000, Phvul.005G154600, Phvul.005G157300, Phvul.005G158200, Phvul.005G158800, Phvul.005G160800, Phvul.005G164400, Phvul.005G165000,
Phvul.005G165300, Phvul.005G173400, Phvul.005G178600, Phvul.005G180100, Phvul.006G003500, Phvul.006G007400, Phvul.006G020400, Phvul.006G035400, Phvul.006G047200, Phvul.006G049400, Phvul.006G057000, Phvul.006G059900, Phvul.006G060900, Phvul.006G062800, Phvul.006G063700, Phvul.006G066100, Phvul.006G067700, Phvul.006G069600, Phvul.006G070000, Phvul.006G074500, Phvul.006G080600, Phvul.006G081000, Phvul.006G087300, Phvul.006G087700, Phvul.006G088900,
Phvul.006G095100, Phvul.006G096900, Phvul.006G101400, Phvul.006G103900, Phvul.006G104800, Phvul.006G108400, Phvul.006G115300, Phvul.006G125600, Phvul.006G126000, Phvul.006G127900, Phvul.006G132800, Phvul.006G133900, Phvul.006G145500, Phvul.006G152600, Phvul.006G152900, Phvul.006G154700, Phvul.006G174700, Phvul.006G178200, Phvul.006G182900, Phvul.006G183200, Phvul.006G191200, Phvul.006G192300, Phvul.006G200700, Phvul.006G201600, Phvul.006G202000,
Phvul.006G211400, Phvul.006G215500, Phvul.006G219400, Phvul.006G220500, Phvul.006G220600, Phvul.006G221300, Phvul.007G002200, Phvul.007G002300, Phvul.007G005100, Phvul.007G006200, Phvul.007G008100, Phvul.007G008200, Phvul.007G012800, Phvul.007G014700, Phvul.007G015200, Phvul.007G015300, Phvul.007G025400, Phvul.007G026700, Phvul.007G028300, Phvul.007G031400, Phvul.007G037300, Phvul.007G041900, Phvul.007G046600, Phvul.007G061400, Phvul.007G063300,
Phvul.007G065000, Phvul.007G066100, Phvul.007G071100, Phvul.007G079500, Phvul.007G081800, Phvul.007G082900, Phvul.007G084500, Phvul.007G084600, Phvul.007G085400, Phvul.007G090500, Phvul.007G093100, Phvul.007G094100, Phvul.007G095500, Phvul.007G096300, Phvul.007G102000, Phvul.007G107200, Phvul.007G110800, Phvul.007G119800, Phvul.007G125600, Phvul.007G128100, Phvul.007G133000, Phvul.007G134500, Phvul.007G135700, Phvul.007G138900, Phvul.007G144000,
Phvul.007G145100, Phvul.007G146300, Phvul.007G146700, Phvul.007G146800, Phvul.007G157900, Phvul.007G158700, Phvul.007G158800, Phvul.007G159700, Phvul.007G162900, Phvul.007G166900, Phvul.007G167600, Phvul.007G167800, Phvul.007G168700, Phvul.007G169300, Phvul.007G174900, Phvul.007G176700, Phvul.007G178300, Phvul.007G178500, Phvul.007G180200, Phvul.007G182000, Phvul.007G185500, Phvul.007G186600, Phvul.007G189500, Phvul.007G191000, Phvul.007G193900,
Phvul.007G194700, Phvul.007G195000, Phvul.007G196500, Phvul.007G199300, Phvul.007G203800, Phvul.007G204200, Phvul.007G211300, Phvul.007G214100, Phvul.007G215300, Phvul.007G215400, Phvul.007G215800, Phvul.007G217500, Phvul.007G218800, Phvul.007G219200, Phvul.007G223900, Phvul.007G224200, Phvul.007G226600, Phvul.007G232500, Phvul.007G234300, Phvul.007G253800, Phvul.007G258100, Phvul.007G269100, Phvul.007G270600, Phvul.007G272900, Phvul.007G277300,
Phvul.007G279800, Phvul.008G007800, Phvul.008G008700, Phvul.008G009100, Phvul.008G012200, Phvul.008G013800, Phvul.008G014000, Phvul.008G015500, Phvul.008G022600, Phvul.008G026200, Phvul.008G027800, Phvul.008G029000, Phvul.008G039300, Phvul.008G046700, Phvul.008G051200, Phvul.008G052000, Phvul.008G052800, Phvul.008G054500, Phvul.008G056200, Phvul.008G070300, Phvul.008G070400, Phvul.008G079100, Phvul.008G080600, Phvul.008G082500, Phvul.008G084100,
Phvul.008G088000, Phvul.008G093500, Phvul.008G095100, Phvul.008G098400, Phvul.008G111100, Phvul.008G111500, Phvul.008G113900, Phvul.008G119500, Phvul.008G120800, Phvul.008G125700, Phvul.008G132600, Phvul.008G135600, Phvul.008G137500, Phvul.008G137800, Phvul.008G142000, Phvul.008G163100, Phvul.008G165600, Phvul.008G172700, Phvul.008G174100, Phvul.008G174200, Phvul.008G185500, Phvul.008G185600, Phvul.008G190400, Phvul.008G199500, Phvul.008G201000,
Phvul.008G201300, Phvul.008G208400, Phvul.008G217400, Phvul.008G217500, Phvul.008G219300, Phvul.008G222400, Phvul.008G226100, Phvul.008G226400, Phvul.008G227100, Phvul.008G231200, Phvul.008G233600, Phvul.008G234300, Phvul.008G243100, Phvul.008G255700, Phvul.008G263500, Phvul.008G274400, Phvul.008G275300, Phvul.008G278600, Phvul.008G290000, Phvul.008G290100, Phvul.008G291600, Phvul.009G002800, Phvul.009G003700, Phvul.009G005400, Phvul.009G011600,
Phvul.009G013700, Phvul.009G014400, Phvul.009G016100, Phvul.009G016900, Phvul.009G021700, Phvul.009G026000, Phvul.009G028900, Phvul.009G032100, Phvul.009G034500, Phvul.009G041500, Phvul.009G044000, Phvul.009G053700, Phvul.009G054200, Phvul.009G055500, Phvul.009G055900, Phvul.009G056800, Phvul.009G058500, Phvul.009G063200, Phvul.009G071400, Phvul.009G072600, Phvul.009G075200, Phvul.009G080000, Phvul.009G099300, Phvul.009G108900, Phvul.009G113700,
Phvul.009G116100, Phvul.009G143400, Phvul.009G144200, Phvul.009G149700, Phvul.009G150100, Phvul.009G150600, Phvul.009G153300, Phvul.009G156000, Phvul.009G160700, Phvul.009G161900, Phvul.009G166400, Phvul.009G168000, Phvul.009G168600, Phvul.009G169900, Phvul.009G174600, Phvul.009G182800, Phvul.009G186600, Phvul.009G189500, Phvul.009G191100, Phvul.009G195100, Phvul.009G197700, Phvul.009G199200, Phvul.009G203000, Phvul.009G204500, Phvul.009G205000,
Phvul.009G209600, Phvul.009G209700, Phvul.009G215200, Phvul.009G215500, Phvul.009G216900, Phvul.009G217600, Phvul.009G222000, Phvul.009G224000, Phvul.009G231700, Phvul.009G236200, Phvul.009G240900, Phvul.009G241800, Phvul.009G249000, Phvul.009G249500, Phvul.009G258000, Phvul.009G261100, Phvul.010G005200, Phvul.010G012300, Phvul.010G016200, Phvul.010G018800, Phvul.010G039400, Phvul.010G040800, Phvul.010G041900, Phvul.010G049300, Phvul.010G057500,
Phvul.010G061700, Phvul.010G064300, Phvul.010G064600, Phvul.010G065400, Phvul.010G067400, Phvul.010G068300, Phvul.010G071100, Phvul.010G072100, Phvul.010G081100, Phvul.010G081300, Phvul.010G082900, Phvul.010G087600, Phvul.010G094400, Phvul.010G094600, Phvul.010G105200, Phvul.010G108000, Phvul.010G108800, Phvul.010G117100, Phvul.010G118200, Phvul.010G121700, Phvul.010G123100, Phvul.010G130800, Phvul.010G138500, Phvul.010G138800, Phvul.010G145600,
Phvul.010G150400, Phvul.010G152500, Phvul.010G155600, Phvul.010G157300, Phvul.010G161300, Phvul.011G000800, Phvul.011G003900, Phvul.011G009900, Phvul.011G010000, Phvul.011G013100, Phvul.011G013900, Phvul.011G019700, Phvul.011G023700, Phvul.011G027200, Phvul.011G029400, Phvul.011G032500, Phvul.011G032600, Phvul.011G035800, Phvul.011G038000, Phvul.011G039000, Phvul.011G039900, Phvul.011G040700, Phvul.011G043200, Phvul.011G043800, Phvul.011G045300,
Phvul.011G053100, Phvul.011G054300, Phvul.011G056900, Phvul.011G059900, Phvul.011G062100, Phvul.011G064200, Phvul.011G065200, Phvul.011G065600, Phvul.011G071100, Phvul.011G073300, Phvul.011G076800, Phvul.011G079100, Phvul.011G082200, Phvul.011G092800, Phvul.011G092900, Phvul.011G104700, Phvul.011G105800, Phvul.011G107500, Phvul.011G112000, Phvul.011G117500, Phvul.011G120600, Phvul.011G121000, Phvul.011G123200, Phvul.011G124100, Phvul.011G124500,
Phvul.011G126600, Phvul.011G129700, Phvul.011G135600, Phvul.011G139900, Phvul.011G146500, Phvul.011G147300, Phvul.011G149100, Phvul.011G150500, Phvul.011G150600, Phvul.011G167900, Phvul.011G172900, Phvul.011G174000, Phvul.011G177600, Phvul.011G182000, Phvul.011G182100, Phvul.011G201200, Phvul.011G210200, Phvul.011G211100, Phvul.011G212400, Phvul.011G216700, Phvul.L000700, Phvul.L004300
